EMBL GEMs Fibrella aestuarina BUZ 2: Cell Envelope Biosynthesis
Organism: Fibrella aestuarina BUZ 2
121 reactions and 54 genes.
The model file names no subsystems; reactions are grouped by the subsystem or pathway that their identifiers have in BiGG, VMH, KEGG or MetaCyc, so a group may be only a fragment of its pathway.

1. 3-oxoacyl-[acyl-carrier-protein] reductase (n-C4:0) (3OAR40), EC 1.1.1.100
   Acetoacetyl-ACP + H+ + NADPH <-> (3R)-3-Hydroxyacyl-[acyl-carrier protein] + NADP+  (cytosol)
   Genes: WP_015329664.1 or WP_015331015.1 or WP_015332127.1 or WP_015333412.1 or WP_015333822.1 or WP_015333983.1

2. 3-hydroxyacyl-[acyl-carrier-protein] dehydratase (n-C4:0) (3HAD40), EC 4.2.1.58
   (3R)-3-Hydroxyacyl-[acyl-carrier protein] -> But-2-enoyl-[acyl-carrier protein] + H2O  (cytosol)

3. Enoyl-[acyl-carrier-protein] reductase (NADH) (n-C4:0) (EAR40x), EC 2.3.1.-
   But-2-enoyl-[acyl-carrier protein] + H+ + NADH -> Butyryl-ACP (n-C4:0ACP) + NAD+  (cytosol)
   Genes: WP_015330747.1

4. 3-oxoacyl-[acyl-carrier-protein] synthase (n-C6:0) (3OAS60), EC 2.3.1.86
   Butyryl-ACP (n-C4:0ACP) + H+ + Malonyl-[acyl-carrier protein] -> 3-Oxohexanoyl-[acyl-carrier protein] + Acyl carrier protein + CO2  (cytosol)
   Genes: WP_015329132.1 or WP_015330059.1 or WP_015334029.1

5. 3-oxoacyl-[acyl-carrier-protein] reductase (n-C6:0) (3OAR60), EC 2.3.1.86
   3-Oxohexanoyl-[acyl-carrier protein] + H+ + NADPH <-> (R)-3-Hydroxyhexanoyl-[acyl-carrier protein] + NADP+  (cytosol)
   Genes: WP_015329664.1 or WP_015331015.1 or WP_015332127.1 or WP_015333412.1 or WP_015333822.1 or WP_015333983.1

6. 3-hydroxyacyl-[acyl-carrier-protein] dehydratase (n-C6:0) (3HAD60), EC 4.2.1.59
   (R)-3-Hydroxyhexanoyl-[acyl-carrier protein] -> H2O + Trans-Hex-2-enoyl-[acyl-carrier protein]  (cytosol)

7. Enoyl-[acyl-carrier-protein] reductase (NADH) (n-C6:0) (EAR60x), EC 2.3.1.-
   H+ + NADH + Trans-Hex-2-enoyl-[acyl-carrier protein] -> Hexanoyl-ACP (n-C6:0ACP) + NAD+  (cytosol)
   Genes: WP_015330747.1

8. 3-oxoacyl-[acyl-carrier-protein] synthase (n-C8:0) (3OAS80), EC 2.3.1.86
   H+ + Hexanoyl-ACP (n-C6:0ACP) + Malonyl-[acyl-carrier protein] -> 3-Oxooctanoyl-[acyl-carrier protein] + Acyl carrier protein + CO2  (cytosol)
   Genes: WP_015329132.1 or WP_015330059.1 or WP_015334029.1

9. 3-oxoacyl-[acyl-carrier-protein] reductase (n-C8:0) (3OAR80), EC 2.3.1.86
   3-Oxooctanoyl-[acyl-carrier protein] + H+ + NADPH <-> (R)-3-Hydroxyoctanoyl-[acyl-carrier protein] + NADP+  (cytosol)
   Genes: WP_015329664.1 or WP_015331015.1 or WP_015332127.1 or WP_015333412.1 or WP_015333822.1 or WP_015333983.1

10. 3-hydroxyacyl-[acyl-carrier-protein] dehydratase (n-C8:0) (3HAD80), EC 4.2.1.59
   (R)-3-Hydroxyoctanoyl-[acyl-carrier protein] -> H2O + Trans-Oct-2-enoyl-[acyl-carrier protein]  (cytosol)

11. Enoyl-[acyl-carrier-protein] reductase (NADH) (n-C8:0) (EAR80x), EC 2.3.1.-
   H+ + NADH + Trans-Oct-2-enoyl-[acyl-carrier protein] -> NAD+ + Octanoyl-ACP (n-C8:0ACP)  (cytosol)
   Genes: WP_015330747.1

12. 3-oxoacyl-[acyl-carrier-protein] synthase (n-C10:0) (3OAS100), EC 2.3.1.86
   H+ + Malonyl-[acyl-carrier protein] + Octanoyl-ACP (n-C8:0ACP) -> 3-Oxodecanoyl-[acyl-carrier protein] + Acyl carrier protein + CO2  (cytosol)
   Genes: WP_015329132.1 or WP_015330059.1 or WP_015334029.1

13. 3-oxoacyl-[acyl-carrier-protein] reductase (n-C10:0) (3OAR100), EC 2.3.1.86
   3-Oxodecanoyl-[acyl-carrier protein] + H+ + NADPH <-> (R)-3-Hydroxydecanoyl-[acyl-carrier protein] + NADP+  (cytosol)
   Genes: WP_015329664.1 or WP_015331015.1 or WP_015332127.1 or WP_015333412.1 or WP_015333822.1 or WP_015333983.1

14. 3-hydroxyacyl-[acyl-carrier-protein] dehydratase (n-C10:0) (3HAD100), EC 4.2.1.59
   (R)-3-Hydroxydecanoyl-[acyl-carrier protein] -> H2O + Trans-Dec-2-enoyl-[acyl-carrier protein]  (cytosol)

15. Enoyl-[acyl-carrier-protein] reductase (NADH) (n-C10:0) (EAR100x), EC 2.3.1.-
   H+ + NADH + Trans-Dec-2-enoyl-[acyl-carrier protein] -> Decanoyl-ACP (n-C10:0ACP) + NAD+  (cytosol)
   Genes: WP_015330747.1

16. 3-oxoacyl-[acyl-carrier-protein] synthase (n-C12:0) (3OAS120), EC 2.3.1.86
   Decanoyl-ACP (n-C10:0ACP) + H+ + Malonyl-[acyl-carrier protein] -> 3-Oxododecanoyl-[acyl-carrier protein] + Acyl carrier protein + CO2  (cytosol)
   Genes: WP_015329132.1 or WP_015330059.1 or WP_015334029.1

17. 3-oxoacyl-[acyl-carrier-protein] reductase (n-C12:0) (3OAR120), EC 2.3.1.86
   3-Oxododecanoyl-[acyl-carrier protein] + H+ + NADPH <-> (R)-3-Hydroxydodecanoyl-[acyl-carrier protein] + NADP+  (cytosol)
   Genes: WP_015329664.1 or WP_015331015.1 or WP_015332127.1 or WP_015333412.1 or WP_015333822.1 or WP_015333983.1

18. 3-hydroxyacyl-[acyl-carrier-protein] dehydratase (n-C12:0) (3HAD120), EC 4.2.1.59
   (R)-3-Hydroxydodecanoyl-[acyl-carrier protein] -> H2O + Trans-Dodec-2-enoyl-[acyl-carrier protein]  (cytosol)

19. Enoyl-[acyl-carrier-protein] reductase (NADH) (n-C12:0) (EAR120x), EC 2.3.1.-
   H+ + NADH + Trans-Dodec-2-enoyl-[acyl-carrier protein] -> Dodecanoyl-ACP (n-C12:0ACP) + NAD+  (cytosol)
   Genes: WP_015330747.1

20. 3-oxoacyl-[acyl-carrier-protein] synthase (n-C14:0) (3OAS140), EC 2.3.1.86
   Dodecanoyl-ACP (n-C12:0ACP) + H+ + Malonyl-[acyl-carrier protein] -> 3-Oxotetradecanoyl-[acyl-carrier protein] + Acyl carrier protein + CO2  (cytosol)
   Genes: WP_015329132.1 or WP_015330059.1 or WP_015334029.1

21. 3-oxoacyl-[acyl-carrier-protein] reductase (n-C14:0) (3OAR140), EC 2.3.1.86
   3-Oxotetradecanoyl-[acyl-carrier protein] + H+ + NADPH <-> (R)-3-Hydroxytetradecanoyl-[acyl-carrier protein] + NADP+  (cytosol)
   Genes: WP_015329664.1 or WP_015331015.1 or WP_015332127.1 or WP_015333412.1 or WP_015333822.1 or WP_015333983.1

22. 3-hydroxyacyl-[acyl-carrier-protein] dehydratase (n-C14:0) (3HAD140), EC 4.2.1.59
   (R)-3-Hydroxytetradecanoyl-[acyl-carrier protein] -> H2O + Trans-Tetradec-2-enoyl-[acyl-carrier protein]  (cytosol)

23. Enoyl-[acyl-carrier-protein] reductase (NADH) (n-C14:0) (EAR140x), EC 2.3.1.-
   H+ + NADH + Trans-Tetradec-2-enoyl-[acyl-carrier protein] -> Myristoyl-ACP (n-C14:0ACP) + NAD+  (cytosol)
   Genes: WP_015330747.1

24. 3-oxoacyl-[acyl-carrier-protein] synthase (n-C16:0) (3OAS160), EC 2.3.1.86
   H+ + Malonyl-[acyl-carrier protein] + Myristoyl-ACP (n-C14:0ACP) -> 3-Oxohexadecanoyl-[acyl-carrier protein] + Acyl carrier protein + CO2  (cytosol)
   Genes: WP_015329132.1 or WP_015330059.1 or WP_015334029.1

25. 3-oxoacyl-[acyl-carrier-protein] reductase (n-C16:0) (3OAR160), EC 2.3.1.86
   3-Oxohexadecanoyl-[acyl-carrier protein] + H+ + NADPH <-> R-3-hydroxypalmitoyl-[acyl-carrier protein] + NADP+  (cytosol)
   Genes: WP_015329664.1 or WP_015331015.1 or WP_015332127.1 or WP_015333412.1 or WP_015333822.1 or WP_015333983.1

26. 3-hydroxyacyl-[acyl-carrier-protein] dehydratase (n-C16:0) (3HAD160), EC 4.2.1.59
   R-3-hydroxypalmitoyl-[acyl-carrier protein] -> H2O + Trans-Hexadec-2-enoyl-[acyl-carrier protein]  (cytosol)

27. Enoyl-[acyl-carrier-protein] reductase (NADH) (n-C16:0) (EAR160x), EC 1.3.1.9
   H+ + NADH + Trans-Hexadec-2-enoyl-[acyl-carrier protein] -> NAD+ + Palmitoyl-ACP (n-C16:0ACP)  (cytosol)
   Genes: WP_015330747.1

28. 3-oxoacyl-[acyl-carrier-protein] synthase (n-C18:0) (3OAS180), EC 2.3.1.41
   H+ + Malonyl-[acyl-carrier protein] + Palmitoyl-ACP (n-C16:0ACP) -> 3-Oxooctadecanoyl-[acyl-carrier protein] + Acyl carrier protein + CO2  (cytosol)
   Genes: WP_015329132.1 or WP_015330059.1 or WP_015334029.1

29. 3-oxoacyl-[acyl-carrier-protein] reductase (n-C18:0) (3OAR180), EC 1.1.1.100
   3-Oxooctadecanoyl-[acyl-carrier protein] + H+ + NADPH <-> (R)-3-Hydroxyoctadecanoyl-[acyl-carrier protein] + NADP+  (cytosol)
   Genes: WP_015329664.1 or WP_015331015.1 or WP_015332127.1 or WP_015333412.1 or WP_015333822.1 or WP_015333983.1

30. 3-hydroxyacyl-[acyl-carrier-protein] dehydratase (n-C18:0) (3HAD180), EC 4.2.1.61
   (R)-3-Hydroxyoctadecanoyl-[acyl-carrier protein] -> H2O + Trans-octadec-2-enoyl-[acyl-carrier protein]  (cytosol)

31. Enoyl-[acyl-carrier-protein] reductase (NADH) (n-C18:0) (EAR180x), EC 1.3.1.9
   H+ + NADH + Trans-octadec-2-enoyl-[acyl-carrier protein] -> NAD+ + Octadecanoyl-ACP (n-C18:0ACP)  (cytosol)
   Genes: WP_015330747.1

32. Enoyl-[acyl-carrier-protein] reductase (NADPH) (n-C18:0) (EAR180y), EC 1.3.1.10
   H+ + NADPH + Trans-octadec-2-enoyl-[acyl-carrier protein] -> NADP+ + Octadecanoyl-ACP (n-C18:0ACP)  (cytosol)
   Genes: WP_015330747.1

33. Acyl-[acyl-carrier-protein] synthetase (n-C14:0) (AACPS1), EC 6.2.1.20
   Acyl carrier protein + ATP + Tetradecanoate (n-C14:0) -> AMP + Myristoyl-ACP (n-C14:0ACP) + Diphosphate  (cytosol)
   Genes: WP_015056820.1

34. Fatty-acyl-ACP hydrolase (FA140ACPHi), EC 3.1.2.14
   H2O + Myristoyl-ACP (n-C14:0ACP) -> Acyl carrier protein + H+ + Tetradecanoate (n-C14:0)  (cytosol)
   Genes: WP_015331080.1

35. Acyl-[acyl-carrier-protein] synthetase  (n-C14:1) (AACPS2), EC 6.2.1.20
   Acyl carrier protein + ATP + Tetradecenoate (n-C14:1) -> AMP + Diphosphate + Cis-tetradec-7-enoyl-[acyl-carrier protein] (n-C14:1)  (cytosol)
   Genes: WP_015056820.1

36. 3-oxoacyl-[acyl-carrier-protein] synthase (n-C16:1) (3OAS161), EC 2.3.1.41
   H+ + Malonyl-[acyl-carrier protein] + Cis-tetradec-7-enoyl-[acyl-carrier protein] (n-C14:1) -> 3-oxo-cis-palm-9-eoyl-[acyl-carrier protein] + Acyl carrier protein + CO2  (cytosol)
   Genes: WP_015329132.1 or WP_015330059.1 or WP_015334029.1

37. 3-oxoacyl-[acyl-carrier-protein] reductase (n-C16:1) (3OAR161), EC 1.1.1.100
   3-oxo-cis-palm-9-eoyl-[acyl-carrier protein] + H+ + NADPH -> (R)-3-hydroxy-cis-palm-9-eoyl-[acyl-carrier protein] + NADP+  (cytosol)
   Genes: WP_015329664.1 or WP_015331015.1 or WP_015332127.1 or WP_015333412.1 or WP_015333822.1 or WP_015333983.1

38. 3-hydroxyacyl-[acyl-carrier-protein] dehydratase (n-C16:1) (3HAD161), EC 4.2.1.61
   (R)-3-hydroxy-cis-palm-9-eoyl-[acyl-carrier protein] -> H2O + Trans-3-cis-9-palmitoleoyl-[acyl-carrier protein]  (cytosol)

39. Enoyl-[acyl-carrier-protein] reductase (NADH) (n-C16:1) (EAR161x), EC 1.3.1.9
   H+ + NADH + Trans-3-cis-9-palmitoleoyl-[acyl-carrier protein] -> Cis-hexadec-9-enoyl-[acyl-carrier protein] (n-C16:1) + NAD+  (cytosol)
   Genes: WP_015330747.1

40. 3-oxoacyl-[acyl-carrier-protein] synthase (n-C18:1) (3OAS181), EC 2.3.1.179
   H+ + Cis-hexadec-9-enoyl-[acyl-carrier protein] (n-C16:1) + Malonyl-[acyl-carrier protein] -> 3-oxo-cis-vacc-11-enoyl-[acyl-carrier protein] + Acyl carrier protein + CO2  (cytosol)
   Genes: WP_015329132.1 or WP_015330059.1 or WP_015334029.1

41. 3-oxoacyl-[acyl-carrier-protein] reductase (n-C18:1) (3OAR181), EC 1.1.1.100
   3-oxo-cis-vacc-11-enoyl-[acyl-carrier protein] + H+ + NADPH -> (R)-3-hydroxy-cis-vacc-11-enoyl-[acyl-carrier protein] + NADP+  (cytosol)
   Genes: WP_015329664.1 or WP_015331015.1 or WP_015332127.1 or WP_015333412.1 or WP_015333822.1 or WP_015333983.1

42. 3-hydroxyacyl-[acyl-carrier-protein] dehydratase (n-C18:1) (3HAD181), EC 4.2.1.61
   (R)-3-hydroxy-cis-vacc-11-enoyl-[acyl-carrier protein] -> H2O + Trans-3-cis-11-vacceoyl-[acyl-carrier protein]  (cytosol)

43. Enoyl-[acyl-carrier-protein] reductase (NADH) (n-C18:1) (EAR181x), EC 1.3.1.9
   H+ + NADH + Trans-3-cis-11-vacceoyl-[acyl-carrier protein] -> NAD+ + Cis-octadec-11-enoyl-[acyl-carrier protein] (n-C18:1)  (cytosol)
   Genes: WP_015330747.1

44. Enoyl-[acyl-carrier-protein] reductase (NADPH) (n-C18:1) (EAR181y), EC 1.3.1.10
   H+ + NADPH + Trans-3-cis-11-vacceoyl-[acyl-carrier protein] -> NADP+ + Cis-octadec-11-enoyl-[acyl-carrier protein] (n-C18:1)  (cytosol)
   Genes: WP_015330747.1

45. Acyl-[acyl-carrier-protein] synthetase  (n-C16:0) (AACPS3), EC 6.2.1.20
   Acyl carrier protein + ATP + Hexadecanoate (n-C16:0) -> AMP + Palmitoyl-ACP (n-C16:0ACP) + Diphosphate  (cytosol)
   Genes: WP_015056820.1

46. Fatty-acyl-ACP hydrolase (FA160ACPHi), EC 3.1.2.14
   H2O + Palmitoyl-ACP (n-C16:0ACP) -> Acyl carrier protein + H+ + Hexadecanoate (n-C16:0)  (cytosol)
   Genes: WP_015331080.1

47. Acyl-[acyl-carrier-protein] synthetase  (n-C16:1) (AACPS4)
   Acyl carrier protein + ATP + Hexadecenoate (n-C16:1) -> AMP + Cis-hexadec-9-enoyl-[acyl-carrier protein] (n-C16:1) + Diphosphate  (cytosol)
   Genes: WP_015056820.1

48. Fatty-acyl-ACP hydrolase (FA161ACPHi), EC 3.1.2.14
   H2O + Cis-hexadec-9-enoyl-[acyl-carrier protein] (n-C16:1) -> Acyl carrier protein + H+ + Hexadecenoate (n-C16:1)  (cytosol)
   Genes: WP_015331080.1

49. Acyl-[acyl-carrier-protein] synthetase  (n-C18:1) (AACPS5)
   Acyl carrier protein + ATP + Octadecenoate (n-C18:1) -> AMP + Cis-octadec-11-enoyl-[acyl-carrier protein] (n-C18:1) + Diphosphate  (cytosol)
   Genes: WP_015056820.1

50. Acyl-[acyl-carrier-protein] synthetase  (n-C18:0) (AACPS6), EC 6.2.1.20
   Acyl carrier protein + ATP + Octadecanoate (n-C18:0) -> AMP + Octadecanoyl-ACP (n-C18:0ACP) + Diphosphate  (cytosol)
   Genes: WP_015056820.1

51. Acyl-[acyl-carrier-protein] synthetase  (n-C12:0) (AACPS7), EC 6.2.1.
   Acyl carrier protein + ATP + Dodecanoate (n-C12:0) -> AMP + Dodecanoyl-ACP (n-C12:0ACP) + Diphosphate  (cytosol)
   Genes: WP_015056820.1

52. Fatty-acyl-ACP hydrolase (FA120ACPHi), EC 3.1.2.21
   Dodecanoyl-ACP (n-C12:0ACP) + H2O -> Acyl carrier protein + Dodecanoate (n-C12:0) + H+  (cytosol)
   Genes: WP_015331080.1

53. Acyl-[acyl-carrier-protein] synthetase  (n-C10:0) (AACPS8), EC 6.2.1.20
   Acyl carrier protein + ATP + Decanoate (n-C10:0) -> AMP + Decanoyl-ACP (n-C10:0ACP) + Diphosphate  (cytosol)
   Genes: WP_015056820.1

54. Fatty-acyl-ACP hydrolase (FA100ACPHi), EC 3.1.2.21
   Decanoyl-ACP (n-C10:0ACP) + H2O -> Acyl carrier protein + Decanoate (n-C10:0) + H+  (cytosol)
   Genes: WP_015331080.1

55. Acyl-[acyl-carrier-protein] synthetase  (n-C8:0) (AACPS9), EC 6.2.1.
   Acyl carrier protein + ATP + Octanoate (n-C8:0) -> AMP + Octanoyl-ACP (n-C8:0ACP) + Diphosphate  (cytosol)
   Genes: WP_015056820.1

56. Fatty-acyl-ACP hydrolase (FA80ACPHi), EC 3.1.2.21
   H2O + Octanoyl-ACP (n-C8:0ACP) -> Acyl carrier protein + H+ + Octanoate (n-C8:0)  (cytosol)
   Genes: WP_015331080.1

57. Enoyl-[acyl-carrier-protein] reductase (NADPH) (n-C16:1) (EAR161y), EC 1.3.1.10
   H+ + NADPH + Trans-3-cis-9-palmitoleoyl-[acyl-carrier protein] -> Cis-hexadec-9-enoyl-[acyl-carrier protein] (n-C16:1) + NADP+  (cytosol)
   Genes: WP_015330747.1

58. Fatty-acyl-ACP hydrolase (FA141ACPHi), EC 3.1.2.14
   H2O + Cis-tetradec-7-enoyl-[acyl-carrier protein] (n-C14:1) -> Acyl carrier protein + H+ + Tetradecenoate (n-C14:1)  (cytosol)
   Genes: WP_015331080.1

59. Enoyl-[acyl-carrier-protein] reductase (NADPH) (n-C16:0) (EAR160y), EC 1.3.1.10
   H+ + NADPH + Trans-Hexadec-2-enoyl-[acyl-carrier protein] -> NADP+ + Palmitoyl-ACP (n-C16:0ACP)  (cytosol)
   Genes: WP_015330747.1

60. Enoyl-[acyl-carrier-protein] reductase (NADPH) (n-C14:0) (EAR140y), EC 2.3.1.86
   H+ + NADPH + Trans-Tetradec-2-enoyl-[acyl-carrier protein] -> Myristoyl-ACP (n-C14:0ACP) + NADP+  (cytosol)
   Genes: WP_015330747.1

61. Enoyl-[acyl-carrier-protein] reductase (NADPH) (n-C12:0) (EAR120y), EC 2.3.1.86
   H+ + NADPH + Trans-Dodec-2-enoyl-[acyl-carrier protein] -> Dodecanoyl-ACP (n-C12:0ACP) + NADP+  (cytosol)
   Genes: WP_015330747.1

62. Enoyl-[acyl-carrier-protein] reductase (NADPH) (n-C10:0) (EAR100y), EC 2.3.1.86
   H+ + NADPH + Trans-Dec-2-enoyl-[acyl-carrier protein] -> Decanoyl-ACP (n-C10:0ACP) + NADP+  (cytosol)
   Genes: WP_015330747.1

63. Trans-2-decenoyl-ACP isomerase (T2DECAI)
   Trans-Dec-2-enoyl-[acyl-carrier protein] <-> Cis-dec-3-enoyl-[acyl-carrier protein] (n-C10:1)  (cytosol)

64. 3-oxoacyl-[acyl-carrier-protein] synthase (n-C12:1) (3OAS121), EC 2.3.1.41
   Cis-dec-3-enoyl-[acyl-carrier protein] (n-C10:1) + H+ + Malonyl-[acyl-carrier protein] -> 3-oxo-cis-dodec-5-enoyl-[acyl-carrier protein] + Acyl carrier protein + CO2  (cytosol)
   Genes: WP_015329132.1 or WP_015330059.1 or WP_015334029.1

65. 3-oxoacyl-[acyl-carrier-protein] reductase (n-C12:1) (3OAR121), EC 1.1.1.100
   3-oxo-cis-dodec-5-enoyl-[acyl-carrier protein] + H+ + NADPH -> (R)-3-hydroxy-cis-dodec-5-enoyl-[acyl-carrier protein] + NADP+  (cytosol)
   Genes: WP_015329664.1 or WP_015331015.1 or WP_015332127.1 or WP_015333412.1 or WP_015333822.1 or WP_015333983.1

66. 3-hydroxyacyl-[acyl-carrier-protein] dehydratase (n-C12:1) (3HAD121), EC 4.2.1.61
   (R)-3-hydroxy-cis-dodec-5-enoyl-[acyl-carrier protein] -> H2O + Trans-3-cis-5-dodecenoyl-[acyl-carrier protein]  (cytosol)

67. Enoyl-[acyl-carrier-protein] reductase (NADH) (n-C12:1) (EAR121x), EC 1.3.1.9
   H+ + NADH + Trans-3-cis-5-dodecenoyl-[acyl-carrier protein] -> Cis-dodec-5-enoyl-[acyl-carrier protein] (n-C12:1) + NAD+  (cytosol)
   Genes: WP_015330747.1

68. 3-oxoacyl-[acyl-carrier-protein] synthase (n-C14:1) (3OAS141), EC 2.3.1.41
   Cis-dodec-5-enoyl-[acyl-carrier protein] (n-C12:1) + H+ + Malonyl-[acyl-carrier protein] -> 3-oxo-cis-myristol-7-eoyl-[acyl-carrier protein] + Acyl carrier protein + CO2  (cytosol)
   Genes: WP_015329132.1 or WP_015330059.1 or WP_015334029.1

69. 3-oxoacyl-[acyl-carrier-protein] reductase (n-C14:1) (3OAR141), EC 1.1.1.100
   3-oxo-cis-myristol-7-eoyl-[acyl-carrier protein] + H+ + NADPH -> (R)-3-hydroxy-cis-myristol-7-eoyl-[acyl-carrier protein] + NADP+  (cytosol)
   Genes: WP_015329664.1 or WP_015331015.1 or WP_015332127.1 or WP_015333412.1 or WP_015333822.1 or WP_015333983.1

70. 3-hydroxyacyl-[acyl-carrier-protein] dehydratase (n-C14:1) (3HAD141), EC 4.2.1.61
   (R)-3-hydroxy-cis-myristol-7-eoyl-[acyl-carrier protein] -> H2O + Trans-3-cis-7-myristoleoyl-[acyl-carrier protein]  (cytosol)

71. Enoyl-[acyl-carrier-protein] reductase (NADH) (n-C14:1) (EAR141x), EC 1.3.1.9
   H+ + NADH + Trans-3-cis-7-myristoleoyl-[acyl-carrier protein] -> NAD+ + Cis-tetradec-7-enoyl-[acyl-carrier protein] (n-C14:1)  (cytosol)
   Genes: WP_015330747.1

72. Enoyl-[acyl-carrier-protein] reductase (NADPH) (n-C14:1) (EAR141y), EC 1.3.1.10
   H+ + NADPH + Trans-3-cis-7-myristoleoyl-[acyl-carrier protein] -> NADP+ + Cis-tetradec-7-enoyl-[acyl-carrier protein] (n-C14:1)  (cytosol)
   Genes: WP_015330747.1

73. Enoyl-[acyl-carrier-protein] reductase (NADPH) (n-C12:1) (EAR121y), EC 1.3.1.10
   H+ + NADPH + Trans-3-cis-5-dodecenoyl-[acyl-carrier protein] -> Cis-dodec-5-enoyl-[acyl-carrier protein] (n-C12:1) + NADP+  (cytosol)
   Genes: WP_015330747.1

74. Enoyl-[acyl-carrier-protein] reductase (NADPH) (n-C8:0) (EAR80y), EC 2.3.1.86
   H+ + NADPH + Trans-Oct-2-enoyl-[acyl-carrier protein] -> NADP+ + Octanoyl-ACP (n-C8:0ACP)  (cytosol)
   Genes: WP_015330747.1

75. Enoyl-[acyl-carrier-protein] reductase (NADPH) (n-C6:0) (EAR60y), EC 2.3.1.86
   H+ + NADPH + Trans-Hex-2-enoyl-[acyl-carrier protein] -> Hexanoyl-ACP (n-C6:0ACP) + NADP+  (cytosol)
   Genes: WP_015330747.1

76. Enoyl-[acyl-carrier-protein] reductase (NADPH) (n-C4:0) (EAR40y), EC 2.3.1.86
   But-2-enoyl-[acyl-carrier protein] + H+ + NADPH -> Butyryl-ACP (n-C4:0ACP) + NADP+  (cytosol)
   Genes: WP_015330747.1

77. D-alanine-D-alanine ligase (reversible) (ALAALAr), EC 6.3.2.4
   2 D-Alanine + ATP <-> ADP + D-Alanyl-D-alanine + H+ + Phosphate  (cytosol)
   Genes: WP_015331681.1

78. UDP-N-acetylmuramoyl-L-alanyl-D-glutamyl-meso-2,6-diaminopimeloyl-D-alanyl-D-alanine synthetase (UGMDDS), EC 6.3.2.10
   D-Alanyl-D-alanine + ATP + UDP-N-acetylmuramoyl-L-alanyl-D-gamma-glutamyl-meso-2,6-diaminopimelate -> ADP + H+ + Phosphate + UDP-N-acetylmuramoyl-L-alanyl-D-glutamyl-meso-2,6-diaminopimeloyl-D-alanyl-D-alanine  (cytosol)
   Genes: WP_015329989.1

79. Phospho-N-acetylmuramoyl-pentapeptide-transferase (meso-2,6-diaminopimelate) (PAPPT3), EC 2.7.8.13
   Undecaprenyl phosphate + UDP-N-acetylmuramoyl-L-alanyl-D-glutamyl-meso-2,6-diaminopimeloyl-D-alanyl-D-alanine -> Undecaprenyl-diphospho-N-acetylmuramoyl-L-alanyl-D-glutamyl-meso-2,6-diaminopimeloyl-D-alanyl-D-alanine + UMP  (cytosol)
   Genes: WP_015334513.1

80. UDP-N-acetylglucosamine-N-acetylmuramyl-(pentapeptide)pyrophosphoryl-undecaprenol N-acetylglucosamine transferase (UAGPT3), EC 2.4.1.227
   UDP-N-acetyl-D-glucosamine + Undecaprenyl-diphospho-N-acetylmuramoyl-L-alanyl-D-glutamyl-meso-2,6-diaminopimeloyl-D-alanyl-D-alanine -> H+ + Undecaprenyl-diphospho-N-acetylmuramoyl-(N-acetylglucosamine)-L-ala-D-glu-meso-2,6-diaminopimeloyl-D-ala-D-ala + UDP  (cytosol)
   Genes: WP_015330023.1

81. Ethanolamine ammonia-lyase (ETHAAL), EC 4.3.1.7
   Ethanolamine -> Acetaldehyde + Ammonium  (cytosol)
   Genes: WP_015330256.1 and WP_015330258.1

82. Fatty-acid-CoA ligase (decanoate transport via vectoral Co-A coupling) (FACOAL100t2pp)
   ATP [cytosol] + CoA [cytosol] + Decanoate (n-C10:0) [periplasm] + H+ [periplasm] -> AMP [cytosol] + Decanoyl-CoA (n-C10:0CoA) [cytosol] + H+ [cytosol] + Diphosphate [cytosol]
   Genes: WP_015332258.1 or WP_015334165.1

83. Fatty-acid-CoA ligase (dodecanoate transport via vectoral Co-A coupling) (FACOAL120t2pp)
   ATP [cytosol] + CoA [cytosol] + Dodecanoate (n-C12:0) [periplasm] + H+ [periplasm] -> AMP [cytosol] + Dodecanoyl-CoA (n-C12:0CoA) [cytosol] + H+ [cytosol] + Diphosphate [cytosol]
   Genes: WP_015332258.1 or WP_015334165.1

84. Fatty-acid-CoA ligase (tetradecanoate transport via vectoral Co-A coupling) (FACOAL140t2pp)
   ATP [cytosol] + CoA [cytosol] + H+ [periplasm] + Tetradecanoate (n-C14:0) [periplasm] -> AMP [cytosol] + H+ [cytosol] + Diphosphate [cytosol] + Tetradecanoyl-CoA (n-C14:0CoA) [cytosol]
   Genes: WP_015332258.1 or WP_015334165.1

85. Fatty-acid-CoA thioesterase (tetradecanoate) (FACOAE140), EC 3.1.2.2
   H2O + Tetradecanoyl-CoA (n-C14:0CoA) -> CoA + H+ + Tetradecanoate (n-C14:0)  (cytosol)
   Genes: WP_015331692.1

86. Fatty-acid-CoA ligase (tetradecenoate transport via vectoral Co-A coupling) (FACOAL141t2pp)
   ATP [cytosol] + CoA [cytosol] + H+ [periplasm] + Tetradecenoate (n-C14:1) [periplasm] -> AMP [cytosol] + H+ [cytosol] + Diphosphate [cytosol] + Tetradecenoyl-CoA (n-C14:1CoA) [cytosol]
   Genes: WP_015332258.1 or WP_015334165.1

87. Fatty-acid-CoA ligase (hexadecanoate transport via vectoral Co-A coupling) (FACOAL160t2pp)
   ATP [cytosol] + CoA [cytosol] + H+ [periplasm] + Hexadecanoate (n-C16:0) [periplasm] -> AMP [cytosol] + H+ [cytosol] + Palmitoyl-CoA (n-C16:0CoA) [cytosol] + Diphosphate [cytosol]
   Genes: WP_015332258.1 or WP_015334165.1

88. Fatty-acid-CoA thioesterase (hexadecanoate) (FACOAE160), EC 3.1.2.22
   H2O + Palmitoyl-CoA (n-C16:0CoA) -> CoA + H+ + Hexadecanoate (n-C16:0)  (cytosol)
   Genes: WP_015331692.1

89. Fatty-acid-CoA ligase (hexadecenoate transport via vectoral Co-A coupling) (FACOAL161t2pp)
   ATP [cytosol] + CoA [cytosol] + H+ [periplasm] + Hexadecenoate (n-C16:1) [periplasm] -> AMP [cytosol] + H+ [cytosol] + Hexadecenoyl-CoA (n-C16:1CoA) [cytosol] + Diphosphate [cytosol]
   Genes: WP_015332258.1 or WP_015334165.1

90. Fatty-acid-CoA thioesterase (hexadecenoate) (FACOAE161)
   H2O + Hexadecenoyl-CoA (n-C16:1CoA) -> CoA + H+ + Hexadecenoate (n-C16:1)  (cytosol)
   Genes: WP_015331692.1

91. Fatty-acid-CoA ligase (octadecanoate transport via vectoral Co-A coupling) (FACOAL180t2pp)
   ATP [cytosol] + CoA [cytosol] + H+ [periplasm] + Octadecanoate (n-C18:0) [periplasm] -> AMP [cytosol] + H+ [cytosol] + Diphosphate [cytosol] + Stearoyl-CoA (n-C18:0CoA) [cytosol]
   Genes: WP_015332258.1 or WP_015334165.1

92. Fatty-acid-CoA ligase (octadecenoate transport via vectoral Co-A coupling) (FACOAL181t2pp)
   ATP [cytosol] + CoA [cytosol] + H+ [periplasm] + Octadecenoate (n-C18:1) [periplasm] -> AMP [cytosol] + H+ [cytosol] + Octadecenoyl-CoA (n-C18:1CoA) [cytosol] + Diphosphate [cytosol]
   Genes: WP_015332258.1 or WP_015334165.1

93. Fatty-acid-CoA ligase (hexanoate transport via vectoral Co-A coupling) (FACOAL60t2pp)
   ATP [cytosol] + CoA [cytosol] + H+ [periplasm] + Hexanoate (n-C6:0) [periplasm] -> AMP [cytosol] + H+ [cytosol] + Hexanoyl-CoA (n-C6:0CoA) [cytosol] + Diphosphate [cytosol]
   Genes: WP_015332258.1 or WP_015334165.1

94. Fatty-acid-CoA ligase (octanoate transport via vectoral Co-A coupling) (FACOAL80t2pp)
   ATP [cytosol] + CoA [cytosol] + H+ [periplasm] + Octanoate (n-C8:0) [periplasm] -> AMP [cytosol] + H+ [cytosol] + Octanoyl-CoA (n-C8:0CoA) [cytosol] + Diphosphate [cytosol]
   Genes: WP_015332258.1 or WP_015334165.1

95. Glucosamine-1-phosphate N-acetyltransferase (G1PACT), EC 2.3.1.157
   Acetyl-CoA + D-Glucosamine 1-phosphate -> N-Acetyl-D-glucosamine 1-phosphate + CoA + H+  (cytosol)
   Genes: WP_015329374.1 or WP_015333244.1

96. UDP-N-acetylglucosamine diphosphorylase (UAGDP), EC 2.7.7.23
   N-Acetyl-D-glucosamine 1-phosphate + H+ + UTP -> Diphosphate + UDP-N-acetyl-D-glucosamine  (cytosol)
   Genes: WP_015329374.1 or WP_015333244.1

97. UDP-N-acetylglucosamine 1-carboxyvinyltransferase (UAGCVT), EC 2.5.1.7
   Phosphoenolpyruvate + UDP-N-acetyl-D-glucosamine -> Phosphate + UDP-N-acetyl-3-O-(1-carboxyvinyl)-D-glucosamine  (cytosol)
   Genes: WP_041258599.1

98. UDP-N-acetylenolpyruvoylglucosamine reductase (UAPGR), EC 1.3.1.98
   H+ + NADPH + UDP-N-acetyl-3-O-(1-carboxyvinyl)-D-glucosamine -> NADP+ + UDP-N-acetylmuramate  (cytosol)
   Genes: WP_015334034.1

99. UDP-N-acetylmuramoyl-L-alanine synthetase (UAMAS), EC 6.3.2.8
   L-Alanine + ATP + UDP-N-acetylmuramate -> ADP + H+ + Phosphate + UDP-N-acetylmuramoyl-L-alanine  (cytosol)
   Genes: WP_015334537.1 or WP_041257554.1

100. UDP-N-acetylmuramoyl-L-alanyl-D-glutamate synthetase (UAMAGS), EC 6.3.2.9
   ATP + D-Glutamate + UDP-N-acetylmuramoyl-L-alanine -> ADP + H+ + Phosphate + UDP-N-acetylmuramoyl-L-alanyl-D-glutamate  (cytosol)
   Genes: WP_015330025.1

101. UDP-N-acetylmuramoyl-L-alanyl-D-glutamyl-meso-2,6-diaminopimelate synthetase (UAAGDS), EC 6.3.2.13
   Meso-2,6-Diaminoheptanedioate + ATP + UDP-N-acetylmuramoyl-L-alanyl-D-glutamate -> ADP + H+ + Phosphate + UDP-N-acetylmuramoyl-L-alanyl-D-gamma-glutamyl-meso-2,6-diaminopimelate  (cytosol)
   Genes: WP_015334512.1

102. Alpha-D-glucose cytidylyltransferase (G1PCTYT), EC 2.7.7.33
   CTP + D-Glucose 1-phosphate + H+ <-> Diphosphate + CDP-glucose  (cytosol)
   Genes: WP_015334565.1

103. CDP glucose 4 6 dehydratase (CDPGLC46DH), EC 4.2.1.45
   CDP-glucose -> H2O + CDP-4-dehydro-6-deoxy-D-glucose  (cytosol)

104. CDP 4 dehydro 6 deoxyglucose reductase (CDP4D6DGLCRx)
   H+ + NADH + CDP-4-dehydro-6-deoxy-D-glucose -> H2O + NAD+ + CDP-4-dehydro-3-6-dideoxy-D-glucose  (cytosol)

105. CDP abequose synthase (CDPABEQS)
   H+ + NADH + CDP-4-dehydro-3-6-dideoxy-D-glucose -> NAD+ + CDP-abequose  (cytosol)

106. Glucose-1-phosphate thymidylyltransferase (G1PTT), EC 2.7.7.24
   DTTP + D-Glucose 1-phosphate + H+ -> DTDPglucose + Diphosphate  (cytosol)
   Genes: WP_015330119.1 or WP_015333930.1 or WP_015334565.1

107. DTDPglucose 4,6-dehydratase (TDPGDH), EC 4.2.1.46
   DTDPglucose -> DTDP-4-dehydro-6-deoxy-D-glucose + H2O  (cytosol)
   Genes: WP_015329854.1 or WP_015330118.1 or WP_015330209.1 or WP_015333931.1

108. DTDP-4-dehydrorhamnose 3,5-epimerase (TDPDRE), EC 5.1.3.13
   DTDP-4-dehydro-6-deoxy-D-glucose -> DTDP-4-dehydro-6-deoxy-L-mannose  (cytosol)
   Genes: WP_015334261.1 or WP_015334563.1

109. DTDP-4-dehydrorhamnose reductase (TDPDRR), EC 1.1.1.133
   DTDP-4-dehydro-6-deoxy-L-mannose + H+ + NADPH -> DTDP-L-rhamnose + NADP+  (cytosol)
   Genes: WP_015330461.1

110. UTP-glucose-1-phosphate uridylyltransferase (irreversible) (GALUi), EC 2.7.7.9
   D-Glucose 1-phosphate + H+ + UTP -> Diphosphate + UDPglucose  (cytosol)
   Genes: WP_015330552.1 or WP_015333797.1 or WP_041258347.1

111. UDPglucose 6-dehydrogenase (UDPGD), EC 1.1.1.22
   H2O + 2 NAD+ + UDPglucose -> 3 H+ + 2 NADH + UDP-D-glucuronate  (cytosol)
   Genes: WP_015330891.1

112. Glutamine-fructose-6-phosphate transaminase (GF6PTA), EC 2.6.1.16
   D-Fructose 6-phosphate + L-Glutamine -> D-Glucosamine 6-phosphate + L-Glutamate  (cytosol)
   Genes: WP_015331478.1 or WP_015334590.1

113. Phosphoglucosamine mutase (PGAMT), EC 5.4.2.10
   D-Glucosamine 1-phosphate <-> D-Glucosamine 6-phosphate  (cytosol)

114. Glutamate racemase (GLUR), EC 5.1.1.3
   D-Glutamate <-> L-Glutamate  (cytosol)
   Genes: WP_015331859.1

115. Myo-inositol 1-phosphatase (MI1PP), EC 3.1.3.25
   H2O + 1D-myo-Inositol 1-phosphate -> Myo-Inositol + Phosphate  (cytosol)
   Genes: WP_015330570.1

116. O-antigen Acetyl-Transferase (OACT)
   Acetyl-CoA + Undecaprenyl diphosphate galactose-rhamnose-mannose-abequose -> CoA + Undecaprenyl diphosphate galactose-rhamnose-mannose-abequose-acetyl  (cytosol)

117. Undecaprenyl-diphosphatase (UDCPDP)
   H2O + Undecaprenyl diphosphate -> H+ + Phosphate + Undecaprenyl phosphate  (cytosol)
   Genes: WP_015332255.1 or WP_041258273.1

118. Undecaprenyl phosphate 4-amino-4-deoxy L-arabinose synthase (UPLA4NT)
   Undecaprenyl phosphate + Uridine 5''-diphospho-{beta}-4-deoxy-4-amino-L-arabinose -> Undecaprenyl phosphate-4-amino-4-deoxy-L-arabinose + UDP  (cytosol)
   Genes: WP_015329925.1 or WP_015330557.1 or WP_015332430.1

119. Undecaprenyl-diphosphatase (periplasm) (UDCPDPex)
   H2O + Undecaprenyl diphosphate -> H+ + Phosphate + Undecaprenyl phosphate  (extracellular space)
   Genes: WP_041258273.1

120. GDP-mannose phyrophosphatase (GDPMNP), EC 3.6.1.21
   GDP-D-mannose + H2O -> GMP + 2 H+ + D-Mannose 1-phosphate  (cytosol)
   Genes: WP_015332125.1

121. Mannose-1-phosphate guanylyltransferase (GDP) (MAN1PT2), EC 2.7.7.22
   GDP + H+ + D-Mannose 1-phosphate -> GDP-D-mannose + Phosphate  (cytosol)
   Genes: WP_015334580.1